Isoleucine, leucine, valine biosynthesis in Luteitalea pratensis DSM 100886

Genome GCF_001618865.1 (Acidobacteriota); 10 of 11 orthologous groups present.

- IlvA, Threonine deaminase (COG1171; EC 4.3.1.19): LuPra_RS22875 (WP_110172900.1, 505 aa), LuPra_RS27845 (WP_234800586.1, 320 aa), LuPra_RS29290 (WP_234800607.1, 317 aa), LuPra_RS29975 (WP_110174177.1, 317 aa)
- IlvB, Acetolactate synthase large subunit (COG0028; EC 2.2.1.6): LuPra_RS15885 (WP_110171646.1, 569 aa)
- IlvH, Acetolactate synthase small subunit (COG0440; EC 2.2.1.6): LuPra_RS15880 (WP_110171645.1, 184 aa)
- IlvC, Ketol-acid reductoisomerase (COG0059; EC 1.1.1.86): LuPra_RS15875 (WP_110174720.1, 345 aa)
- IlvD, Dihydroxyacid dehydratase (COG0129; EC 4.2.1.9): LuPra_RS10225 (WP_110170651.1, 575 aa), LuPra_RS15545 (WP_110171590.1, 650 aa), LuPra_RS15890 (WP_110171647.1, 574 aa), LuPra_RS30565 (WP_110174283.1, 589 aa)
- LeuA, Isopropylmalate synthase (COG0119; EC 2.3.3.13): LuPra_RS00115 (WP_110168879.1, 399 aa), LuPra_RS21505 (WP_110172652.1, 314 aa)
- LeuC, 3-isopropylmalate dehydratase large subunit (COG0065; EC 4.2.1.33): LuPra_RS00090 (WP_110168875.1, 479 aa)
- LeuD, 3-isopropylmalate dehydratase small subunit (COG0066; EC 4.2.1.33): LuPra_RS00095 (WP_169812010.1, 202 aa)
- IlvE, Branched-chain amino acid aminotransferase (COG0115; EC 2.6.1.42): LuPra_RS17215 (WP_157899319.1, 289 aa), LuPra_RS28395 (WP_110173891.1, 360 aa)
- AspB, Alanine aminotransferase (COG0436; EC 2.6.1.2): LuPra_RS02370 (WP_110169274.1, 388 aa), LuPra_RS14165 (WP_110171351.1, 408 aa), LuPra_RS18450 (WP_110172108.1, 402 aa), LuPra_RS30195 (WP_234800622.1, 386 aa), LuPra_RS30800 (WP_110174327.1, 406 aa)
Not found in this genome: TyrB (COG1448)
